Pathway: Cysteine and methionine metabolism - Mycoplasmopsis gallopavonis
KEGG pathway mgal00270
Organism: Mycoplasmopsis gallopavonis (Prokaryotes > Bacteria > Mycoplasmatota > Mycoplasmopsis)
Derived from the reference map by orthology, which does not show that the pathway is active here.
Class: Metabolism > Amino acid metabolism

[Methionine degradation (module M00035, partly present)]
Step 1: L-Methionine => S-Adenosyl-L-methionine. Orthophosphate + Diphosphate + S-Adenosyl-L-methionine <=> ATP + L-Methionine + H2O (R00177, EC 2.5.1.6). Catalysed by S-adenosylmethionine synthetase: metK (NCTC10186_00643).
Step 2: S-Adenosyl-L-methionine => S-Adenosyl-L-homocysteine. S-Adenosyl-L-methionine + DNA cytosine <=> S-Adenosyl-L-homocysteine + 5-Methylcytosine in DNA (R04858, EC 2.1.1.37). Catalysed by DNA (cytosine-5)-methyltransferase 1: dcm_2 (NCTC10186_00351).
Step 3: S-Adenosyl-L-homocysteine => L-Homocysteine. Reaction R00192. No gene is listed for this step.
Step 4: L-Serine + L-Homocysteine => L-Cystathionine. Reaction R01290. No gene is listed for this step.

[Further reactions]
- 5'-Methylthioadenosine => 5'-S-Methyl-5'-thioinosine. 5'-Methylthioadenosine + H2O <=> 5'-S-Methyl-5'-thioinosine + Ammonia (R09660, EC 3.5.4.31). Catalysed by 5-methylthioadenosine/S-adenosylhomocysteine deaminase: mtaD (NCTC10186_00277).
- S-Inosyl-L-homocysteine => S-Adenosyl-L-homocysteine. S-Adenosyl-L-homocysteine + H2O <=> S-Inosyl-L-homocysteine + Ammonia (R00193, EC 3.5.4.28). Catalysed by 5-methylthioadenosine/S-adenosylhomocysteine deaminase: mtaD.
